DNA replication in Pandoraea pneumonica

Class: Genetic information processing. Proteins placed by automatic annotation (unreviewed entries).

Member: ribonucleoside-diphosphate reductase (EC 1.17.4.1). Genes: PPN31114_03842 (A0A5E4XDU1), PPN31114_03839 (A0A5E4XDV8)
  a 2'-deoxyribonucleoside 5'-diphosphate + [thioredoxin]-disulfide + H2O = a ribonucleoside 5'-diphosphate + [thioredoxin]-dithiol [RHEA:23252]
